Organism: Marinobacter persicus. Proteins placed by automatic annotation (unreviewed entries).

Sub-pathway: dUMP from dCTP (dUTP route)
Step 1 of 2: dCTP deaminase (EC 3.5.4.13). Genes: dcd (SAMN05216429_11432, A0A1I3Y6R4)
  dCTP + H2O + H(+) = dUTP + NH4(+) [RHEA:22680]
Step 2 of 2: dUTP diphosphatase (EC 3.6.1.23). Genes: dut (SAMN05216429_102101, A0A1I3QQI0)
  dUTP + H2O = dUMP + diphosphate + H(+) [RHEA:10248]

Pathway: dUMP biosynthesis (pyrimidine metabolism) in Marinobacter persicus.
